# 676759068 targets

Organism: Sisymbrium irio
Source: PlantRegMap
Method: promoter motif matches that lie in conserved elements or pass the FunTFBS conservation filter

Targets with a functional binding site (FunTFBS) (97):
676709846, 676712762, 676713164, 676715484, 676715818, 676715906, 676716020, 676716832, 676717420, 676718004, 676719324, 676719574, 676720526, 676721090, 676721228, 676721344, 676721690, 676722982, 676723486, 676724198, 676724748, 676725006, 676726966, 676727154, 676728144,
676728226, 676729308, 676731416, 676733098, 676733412, 676733542, 676736394, 676736396, 676737806, 676738016, 676738902, 676739714, 676740676, 676741914, 676742338, 676742354, 676742848, 676743324, 676744098, 676744130, 676745420, 676746040, 676746088, 676746130, 676746646,
676747520, 676748192, 676748454, 676749246, 676749938, 676750558, 676750662, 676750664, 676752794, 676754112, 676754870, 676755018, 676755178, 676755272, 676756398, 676757420, 676758708, 676759166, 676760566, 676762528, 676762652, 676762654, 676763644, 676764948, 676768498,
676773980, 676776918, 676779250, 676779346, 676779620, 676782116, 676782700, 676782870, 676785678, 676786182, 676788054, 676788130, 676788406, 676789166, 676789394, 676789464, 676792706, 676792732, 676792746, 676793566, 676794046, 676794570

Targets with a motif in a conserved element (277):
676756408, 676710954, 676741372, 676740584, 676730660, 676781550, 676789998, 676721318, 676725588, 676720802, 676748808, 676789518, 676762202, 676746726, 676751324, 676748384, 676760656, 676755042, 676764342, 676752384, 676739470, 676729186, 676753410, 676742240, 676773104,
676777832, 676744166, 676743402, 676731258, 676785914, 676715490, 676709630, 676738038, 676753866, 676755816, 676788532, 676764764, 676724342, 676758868, 676740440, 676736948, 676739556, 676721278, 676709598, 676754604, 676709528, 676708864, 676740672, 676718952, 676714772,
676737936, 676754896, 676712840, 676719358, 676766298, 676792652, 676713828, 676728364, 676758432, 676756386, 676716364, 676746770, 676766488, 676713998, 676752060, 676756410, 676712732, 676738204, 676756380, 676776344, 676749134, 676769096, 676742052, 676735688, 676749650,
676789496, 676751046, 676747270, 676734368, 676748246, 676768772, 676771712, 676742166, 676757326, 676749122, 676708468, 676749076, 676791382, 676757378, 676781590, 676730806, 676723412, 676718130, 676766620, 676760658, 676784256, 676720850, 676784116, 676727076, 676735634,
676712568, 676711954, 676751064, 676743372, 676758464, 676717868, 676751330, 676737802, 676759218, 676720554, 676749882, 676753108, 676751676, 676774634, 676726812, 676752776, 676746982, 676734604, 676752444, 676752870, 676755902, 676755358, 676794212, 676713604, 676777706,
676737330, 676788556, 676743194, 676742542, 676715242, 676751950, 676737778, 676721366, 676783466, 676783696, 676717850, 676733584, 676773628, 676789582, 676776206, 676732962, 676747492, 676734744, 676785296, 676765800, 676740012, 676729010, 676760834, 676737874, 676723594,
676786834, 676762356, 676763574, 676793418, 676723566, 676746584, 676727810, 676763442, 676785006, 676724136, 676714318, 676775968, 676764340, 676749618, 676708330, 676764300, 676735900, 676794102, 676720644, 676781344, 676729640, 676776398, 676761552, 676734728, 676729154,
676788688, 676708940, 676765734, 676749702, 676741186, 676749620, 676715070, 676727028, 676751120, 676716580, 676724510, 676729792, 676761212, 676732310, 676737964, 676776788, 676764394, 676718258, 676749210, 676755020, 676759136, 676709390, 676772358, 676758640, 676754958,
676753430, 676739618, 676756302, 676778732, 676752212, 676727498, 676740478, 676746060, 676727948, 676747550, 676751394, 676743944, 676719662, 676727428, 676726876, 676780626, 676765174, 676733642, 676709688, 676708890, 676744856, 676743530, 676770180, 676760394, 676763254,
676774524, 676747164, 676794228, 676743120, 676711952, 676789980, 676708018, 676788540, 676743938, 676735130, 676718512, 676716294, 676753854, 676765868, 676794604, 676770600, 676745710, 676764352, 676794284, 676749662, 676726550, 676720366, 676750298, 676736816, 676791668,
676711976, 676772206, 676779852, 676767216, 676712764, 676727438, 676779748, 676746052, 676743548, 676759808, 676724346, 676789208, 676742858, 676766152, 676709708, 676752856, 676734886, 676769310, 676781004, 676754708, 676734324, 676740586, 676751664, 676745360, 676788544,
676744264, 676776920
